A KEGG organism pathway
Organism: Scandinavium goeteborgense (Prokaryotes > Bacteria > Enterobacteria > Scandinavium)
Projected from a reference pathway through KEGG orthologs, so not all of it need apply to this organism.

Genes
wcaJ (A8O29_008070): undecaprenyl-phosphate glucose phosphotransferase [K03606; EC 2.7.8.31]
wcaI (A8O29_008055): colanic acid biosynthesis fucosyltransferase WcaI [K03208]
wcaF (A8O29_008035): colanic acid biosynthesis acetyltransferase WcaF [K03818; EC 2.3.1.-]
wcaE (A8O29_008030): colanic acid biosynthesis glycosyltransferase WcaE [K13683; EC 2.4.-.-]
wcaC (A8O29_008020): colanic acid biosynthesis glycosyltransferase WcaC [K13684; EC 2.4.-.-]
wcaB (A8O29_008015): colanic acid biosynthesis acetyltransferase WcaB [K03819; EC 2.3.1.-]
wcaA (A8O29_008010): colanic acid biosynthesis glycosyltransferase WcaA [K25875]
wcaL (A8O29_008085): colanic acid biosynthesis glycosyltransferase WcaL [K16703; EC 2.4.-.-]
wcaK (A8O29_008080): colanic acid biosynthesis pyruvyl transferase WcaK [K16710]
wecA (A8O29_021805): UDP-N-acetylglucosamine--undecaprenyl-phosphate N-acetylglucosaminephosphotransferase [K02851; EC 2.7.8.33, 2.7.8.35]
rffM (A8O29_021750): lipopolysaccharide N-acetylmannosaminouronosyltransferase [K02852; EC 2.4.1.180]
A8O29_021760: TDP-N-acetylfucosamine:lipid II N-acetylfucosaminyltransferase [K12582; EC 2.4.1.325]
cysE (A8O29_001205): serine O-acetyltransferase [K00640; EC 2.3.1.30]

Name of this pathway: Exopolysaccharide biosynthesis - Scandinavium goeteborgense
KEGG pathway sgoe00543
Class: Metabolism > Glycan biosynthesis and metabolism

Extracellular polysaccharides or exopolysaccharides (EPS) are diverse macromolecules synthesized by microorganisms and secreted into the surrounding environment. Major parts of biofilms for bacterial communities are formed by exopolysaccharides, such as colonic acid, alginate, Psl polysaccharide, poly-N-acetyl-glucosamine and vibrio polysaccharide. Other examples of EPSs include amylovoran and stewartan in plant-pathogenic bacteria, as well as industrially used xanthan.
